Organism: Paracoccus salipaludis. Proteins placed by automatic annotation (unreviewed entries).

Sub-pathway: lipid IV(A) from (3R)-3-hydroxytetradecanoyl-[acyl-carrier-protein] and UDP-N-acetyl-alpha-D-glucosamine
Step 1 of 6: acyl-[acyl-carrier-protein]--UDP-N-acetylglucosamine O-acyltransferase (EC 2.3.1.129). Genes: lpxA (CK240_02385, A0A2A2GPM6)
  a (3R)-hydroxyacyl-[ACP] + UDP-N-acetyl-alpha-D-glucosamine = a UDP-3-O-[(3R)-3-hydroxyacyl]-N-acetyl-alpha-D-glucosamine + holo-[ACP] [RHEA:67812]
Step 2 of 6: UDP-3-O-acyl-N-acetylglucosamine deacetylase (EC 3.5.1.108). Genes: lpxC (CK240_12805, A0A2A2GI98)
  a UDP-3-O-[(3R)-3-hydroxyacyl]-N-acetyl-alpha-D-glucosamine + H2O = a UDP-3-O-[(3R)-3-hydroxyacyl]-alpha-D-glucosamine + acetate [RHEA:67816]
Step 6 of 6: tetraacyldisaccharide 4'-kinase (EC 2.7.1.130). Genes: lpxK (CK240_00970, A0A2A2GNX6)
  a lipid A disaccharide + ATP = a lipid IVA + ADP + H(+) [RHEA:67840]

Pathway: lipid IV(A) biosynthesis (glycolipid biosynthesis) in Paracoccus salipaludis.
